Valine, leucine and isoleucine degradation in Tistrella mobilis KA081020 065
Subsystem of EMBL GEMs Tistrella mobilis KA081020 065, a genome-scale metabolic model of Tistrella mobilis KA081020 065. It holds 7 reactions and 9 genes.
The model file names no subsystems; reactions are grouped by the subsystem or pathway that their identifiers have in BiGG, VMH, KEGG or MetaCyc, so a group may be only a fragment of its pathway.

reaction | equation | compartment | EC | gene rule | PMID
3-hydroxyacyl-CoA dehydratase (3-hydroxyisobutyryl-CoA) (mitochondria) | H2O + 2-Methylprop-2-enoyl-CoA → (S)-3-Hydroxyisobutyryl-CoA | cytosol | 4.2.1.17 | - | -
2 Methylprop 2 enoyl CoA  2 Methylbut 2 enoyl CoA | H2O + Trans-2-Methylbut-2-enoyl-CoA ⇌ (S)-3-Hydroxy-2-methylbutyryl-CoA | cytosol | 4.2.1.17 | WP_014745236.1 or WP_014746959.1 | -
3 hydroxyacyl CoA dehydrogenase  2 Methylacetoacetyl CoA | Nicotinamide adenine dinucleotide + (S)-3-Hydroxy-2-methylbutyryl-CoA ⇌ H+ + Nicotinamide adenine dinucleotide - reduced + 2-Methyl-3-acetoacetyl-CoA | cytosol | 1.1.1.35 | WP_014748382.1 | -
2-Methylacetyl-CoA thiolase | Coenzyme A + 2-Methyl-3-acetoacetyl-CoA → Acetyl-CoA + Propanoyl-CoA | cytosol | 2.3.1.9 | K6J18_RS00565 [WP_014743673_1] or K6J18_RS15100 [WP_014748383_1] | -
2-oxoisovalerate dehydrogenase (acylating; 4-methyl-2-oxopentaoate) | 4-Methyl-2-oxopentanoate + Coenzyme A + Nicotinamide adenine dinucleotide → CO2 + Nicotinamide adenine dinucleotide - reduced + Isovaleryl-CoA | cytosol | 1.2.1.25 | K6J18_RS24410 [WP_014752951_1] and WP_014752952.1 and WP_014752953.1 and WP_014752954.1 | -
2-oxoisovalerate dehydrogenase (acylating; 3-methyl-2-oxobutanoate) | 3-Methyl-2-oxobutanoate + Coenzyme A + Nicotinamide adenine dinucleotide → CO2 + Nicotinamide adenine dinucleotide - reduced + Isobutyryl-CoA | cytosol | 1.2.1.25 | K6J18_RS24410 [WP_014752951_1] and WP_014752952.1 and WP_014752953.1 and WP_014752954.1 | -
2-oxoisovalerate dehydrogenase (acylating; 3-methyl-2-oxopentanoate) | (S)-3-Methyl-2-oxopentanoate + Coenzyme A + Nicotinamide adenine dinucleotide → CO2 + Nicotinamide adenine dinucleotide - reduced + 2-Methylbutanoyl-CoA | cytosol | 1.2.1.25 | K6J18_RS24410 [WP_014752951_1] and WP_014752952.1 and WP_014752953.1 and WP_014752954.1 | -

Genes: WP_014745236.1, WP_014746959.1, WP_014748382.1, K6J18_RS00565, K6J18_RS15100, K6J18_RS24410, WP_014752952.1, WP_014752953.1, WP_014752954.1